Methylglyoxal degradation in Roseinatronobacter thiooxidans

Class: Secondary metabolite metabolism. Proteins placed by automatic annotation (unreviewed entries).

Sub-pathway: (R)-lactate from methylglyoxal
Step 1 of 2: lactoylglutathione lyase (EC 4.4.1.5). Genes: LY56_00580 (A0A2W7QFJ7)
  (R)-S-lactoylglutathione = methylglyoxal + glutathione [RHEA:19069]
Step 2 of 2: hydroxyacylglutathione hydrolase (EC 3.1.2.6). Genes: gloB (LY56_03192, A0A2W7QGR6)
  an S-(2-hydroxyacyl)glutathione + H2O = a 2-hydroxy carboxylate + glutathione + H(+) [RHEA:21864]
